Organism: Mesorhizobium prunaredense. Proteins placed by automatic annotation (unreviewed entries).

Sub-pathway: cob(II)yrinate a,c-diamide from precorrin-2 (aerobic route)
Step 9 of 10: hydrogenobyrinic acid a,c-diamide synthase (glutamine-hydrolyzing) (EC 6.3.5.9). Genes: cobB (BQ8794_70558, A0A1R3VI96)
  hydrogenobyrinate + 2 L-glutamine + 2 ATP + 2 H2O = hydrogenobyrinate a,c-diamide + 2 L-glutamate + 2 ADP + 2 phosphate + 2 H(+) [RHEA:12544]

Sub-pathway: adenosylcobalamin from cob(II)yrinate a,c-diamide
Step 2 of 7: corrinoid adenosyltransferase (EC 2.5.1.17). Genes: cobO (BQ8794_80022, A0A1R3VIF2)
  2 cob(II)yrinate a,c diamide + reduced [electron-transfer flavoprotein] + 2 ATP = 2 adenosylcob(III)yrinate a,c-diamide + 2 triphosphate + oxidized [electron-transfer flavoprotein] + 3 H(+) [RHEA:11528]
  2 cob(II)alamin + reduced [electron-transfer flavoprotein] + 2 ATP = 2 adenosylcob(III)alamin + 2 triphosphate + oxidized [electron-transfer flavoprotein] + 3 H(+) [RHEA:28671]
Step 2 of 7: corrinoid adenosyltransferase (EC 2.5.1.17). Genes: BQ8794_110052 (A0A1R3V1Z3)
  2 cob(II)alamin + reduced [electron-transfer flavoprotein] + 2 ATP = 2 adenosylcob(III)alamin + 2 triphosphate + oxidized [electron-transfer flavoprotein] + 3 H(+) [RHEA:28671]
  2 cob(II)yrinate a,c diamide + reduced [electron-transfer flavoprotein] + 2 ATP = 2 adenosylcob(III)yrinate a,c-diamide + 2 triphosphate + oxidized [electron-transfer flavoprotein] + 3 H(+) [RHEA:11528]
Step 5 of 7: adenosylcobinamide-phosphate guanylyltransferase (EC 2.7.7.62); adenosylcobinamide kinase (EC 2.7.1.156). Genes: cobP (BQ8794_80021, A0A1R3VIF1)
  adenosylcob(III)inamide phosphate + GTP + H(+) = adenosylcob(III)inamide-GDP + diphosphate [RHEA:22712]
  adenosylcob(III)inamide + GTP = adenosylcob(III)inamide phosphate + GDP + H(+) [RHEA:15765]
  adenosylcob(III)inamide + ATP = adenosylcob(III)inamide phosphate + ADP + H(+) [RHEA:15769]
Step 7 of 7: adenosylcobinamide-GDP ribazoletransferase (EC 2.7.8.26). Genes: cobS (BQ8794_70557, A0A1R3VI86)
  alpha-ribazole + adenosylcob(III)inamide-GDP = adenosylcob(III)alamin + GMP + H(+) [RHEA:16049]
  alpha-ribazole 5'-phosphate + adenosylcob(III)inamide-GDP = adenosylcob(III)alamin 5'-phosphate + GMP + H(+) [RHEA:23560]

Not placed at a step:
Member: threonine-phosphate decarboxylase (EC 4.1.1.81). Genes: cobC (BQ8794_80024, A0A1R3VID4)
  O-phospho-L-threonine + H(+) = (R)-1-aminopropan-2-yl phosphate + CO2 [RHEA:11492]
Other members. Genes: cobM (BQ8794_70560, A0A1R3VI75), cobH (BQ8794_70566, A0A1R3VI94), cobD (BQ8794_80023, A0A1R3VID6), cobI (BQ8794_70565, A0A1R3VIG8), cobK (BQ8794_70563, A0A1R3VII5), cobQ (BQ8794_80107, A0A1R3VIX6), cobJ (BQ8794_70564, A0A1R3VK11), cobL (BQ8794_70562, A0A1R3VL53)

Pathway: adenosylcobalamin biosynthesis (cofactor biosynthesis) in Mesorhizobium prunaredense.
